Pathway: Riboflavin metabolism - Terrihabitans soli
KEGG pathway tso00740
Organism: Terrihabitans soli (Prokaryotes > Bacteria > Alphaproteobacteria > Terrihabitans)
Projected from a reference pathway through KEGG orthologs, so not all of it need apply to this organism.
Class: Metabolism > Metabolism of cofactors and vitamins

## Riboflavin biosynthesis, plants and bacteria, GTP => riboflavin/FMN/FAD (module M00125, partly present)
1) GTP => 2,5-Diamino-6-(5-phospho-D-ribosylamino)pyrimidin-4(3H)-one. GTP + 4 H2O <=> Formate + 2,5-Diamino-6-(5-phospho-D-ribosylamino)pyrimidin-4(3H)-one + 2 Orthophosphate (R00425, EC 3.5.4.25). Catalysed by 3,4-dihydroxy 2-butanone 4-phosphate synthase / GTP cyclohydrolase II: ribA (IZ6_20670).
2) 2,5-Diamino-6-(5-phospho-D-ribosylamino)pyrimidin-4(3H)-one => 5-Amino-6-(5'-phosphoribosylamino)uracil. 2,5-Diamino-6-(5-phospho-D-ribosylamino)pyrimidin-4(3H)-one + H2O <=> 5-Amino-6-(5'-phosphoribosylamino)uracil + Ammonia (R03459, EC 3.5.4.26). Catalysed by diaminohydroxyphosphoribosylaminopyrimidine deaminase / 5-amino-6-(5-phosphoribosylamino)uracil reductase: ribD (IZ6_13610).
3) 5-Amino-6-(5'-phosphoribosylamino)uracil => 5-Amino-6-(5'-phospho-D-ribitylamino)uracil. 5-Amino-6-(5'-phospho-D-ribitylamino)uracil + NADP+ <=> 5-Amino-6-(5'-phosphoribosylamino)uracil + NADPH + H+ (R03458, EC 1.1.1.193). Catalysed by diaminohydroxyphosphoribosylaminopyrimidine deaminase / 5-amino-6-(5-phosphoribosylamino)uracil reductase: ribD.
4) 5-Amino-6-(5'-phospho-D-ribitylamino)uracil => 5-Amino-6-(1-D-ribitylamino)uracil. Reaction R07280. No gene is listed for this step.
5) New starting compound: D-Ribulose 5-phosphate => L-3,4-Dihydroxybutan-2-one 4-phosphate. D-Ribulose 5-phosphate <=> L-3,4-Dihydroxybutan-2-one 4-phosphate + Formate (R07281, EC 4.1.99.12). Catalysed by 3,4-dihydroxy 2-butanone 4-phosphate synthase / GTP cyclohydrolase II: ribA.
6) 5-Amino-6-(1-D-ribitylamino)uracil + L-3,4-Dihydroxybutan-2-one 4-phosphate => 6,7-Dimethyl-8-(D-ribityl)lumazine. 5-Amino-6-(1-D-ribitylamino)uracil + L-3,4-Dihydroxybutan-2-one 4-phosphate <=> 6,7-Dimethyl-8-(D-ribityl)lumazine + 2 H2O + Orthophosphate (R04457, EC 2.5.1.78). Catalysed by 6,7-dimethyl-8-ribityllumazine synthase: ribH (IZ6_13630).
7) 6,7-Dimethyl-8-(D-ribityl)lumazine => Riboflavin. 2 6,7-Dimethyl-8-(D-ribityl)lumazine <=> Riboflavin + 5-Amino-6-(1-D-ribitylamino)uracil (R00066, EC 2.5.1.9). Catalysed by riboflavin synthase: IZ6_13620.
8) Riboflavin => FMN. ATP + Riboflavin <=> ADP + FMN (R00549, EC 2.7.1.26). Catalysed by riboflavin kinase / FMN adenylyltransferase: IZ6_24000.
9) FMN => FAD. ATP + FMN <=> Diphosphate + FAD (R00161, EC 2.7.7.2). Catalysed by riboflavin kinase / FMN adenylyltransferase: IZ6_24000.

## Further reactions
* FMN => Reduced FMN. Reduced FMN + NADP+ <=> FMN + NADPH + H+ (R05706, EC 1.5.1.38). Catalysed by FMN reductase: IZ6_11730.
